Organism: Coprobacter fastidiosus NSB1 = JCM 33896. Proteins placed by automatic annotation (unreviewed entries).

Sub-pathway: D-alanine from L-alanine
Step 1 of 1: alanine racemase (EC 5.1.1.1). Genes: BC742_2362 (A0A495VKC2)
  L-alanine = D-alanine [RHEA:20249]

Pathway: D-alanine biosynthesis (amino-acid biosynthesis) in Coprobacter fastidiosus NSB1 = JCM 33896.
